# Starch and sucrose metabolism - Entomomonas asaccharolytica
KEGG pathway eaz00500
Organism: Entomomonas asaccharolytica (Prokaryotes > Bacteria > other Gammaproteobacteria > Entomomonas)
Projected from a reference pathway through KEGG orthologs, so not all of it need apply to this organism.
Class: Metabolism > Carbohydrate metabolism

Reactions
  D-Glucose 1-phosphate => UDP-glucose. UTP + D-Glucose 1-phosphate <=> Diphosphate + UDP-glucose (R00289, EC 2.7.7.9). Catalysed by UTP--glucose-1-phosphate uridylyltransferase: galU (JHT90_12045).
  D-Glucose 6-phosphate <=> D-Fructose 6-phosphate (R00771, EC 5.3.1.9). Catalysed by glucose-6-phosphate isomerase: pgi (JHT90_11360).
  UDP-glucose + D-Glucose 6-phosphate => alpha,alpha'-Trehalose 6-phosphate. UDP-glucose + alpha-D-Glucose 6-phosphate <=> UDP + alpha,alpha'-Trehalose 6-phosphate (R02737, EC 2.4.1.15). Catalysed by trehalose 6-phosphate synthase: JHT90_14065.
